# Methane metabolism - Alistipes putredinis
KEGG pathway aput00680
Organism: Alistipes putredinis (Prokaryotes > Bacteria > Bacteroidota > Alistipes)
Projected from a reference pathway through KEGG orthologs, so not all of it need apply to this organism.
Class: Metabolism > Energy metabolism

Methane is metabolized principally by methanotrophs and methanogens in the global carbon cycle. Methanotrophs consume methane as the only source of carbon, while methanogens produce methane as a metabolic byproduct. Methylotrophs, which are microorganisms that can obtain energy for growth by oxidizing one-carbon compounds, such as methanol and methane, are situated between methanotrophs and methanogens. Methanogens can obtain energy for growth by converting a limited number of substrates to methane under anaerobic conditions. Three types of methanogenic pathways are known: CO2 to methane, methanol to methane, and acetate to methane. Methanogens use 2-mercaptoethanesulfonate (CoM; coenzyme M) as the terminal methyl carrier in methanogenesis and have four enzymes for CoM biosynthesis. Coenzyme B-Coenzyme M heterodisulfide reductase (Hdr), requiring for the final reaction steps of methanogenic pathway, is divided into two types: cytoplasmic HdrABC in most methanogens and membrane-bound HdrED in Methanosarcina species. In methanotrophs and methyltrophs methane is oxidized to form formaldehyde, which is at the diverging point for further oxidation to CO2 for energy source and assimilation for biosynthesis. There are three pathways that convert formaldehyde to C2 or C3 compounds: serine pathway, ribulose monophosphate pathway, and xylulose monophosphate pathway. The first two pathways are found in prokaryotes and the third is found in yeast. As a special case of methylotrophs, various amines can be used as carbon sources in trimethylamine metabolism.

Reactions
  Glycine => L-Serine. 5,10-Methylenetetrahydrofolate + Glycine + H2O <=> Tetrahydrofolate + L-Serine (R00945, EC 2.1.2.1). Catalysed by glycine hydroxymethyltransferase: L6V35_01805.
  Acetate <=> Acetyl phosphate. ATP + Acetate <=> ADP + Acetyl phosphate (R00315, EC 2.7.2.1). Catalysed by acetate kinase: L6V35_03385.
  Glycerone phosphate <=> D-Fructose 1,6-bisphosphate. D-Fructose 1,6-bisphosphate <=> Glycerone phosphate + D-Glyceraldehyde 3-phosphate (R01068, EC 4.1.2.13). Catalysed by fructose-bisphosphate aldolase, class II: L6V35_07440.
  3-Phosphonooxypyruvate => O-Phospho-L-serine. O-Phospho-L-serine + 2-Oxoglutarate <=> 3-Phosphonooxypyruvate + L-Glutamate (R04173, EC 2.6.1.52). Catalysed by phosphoserine aminotransferase: serC (L6V35_07120).
  L-Serine => 5,10-Methylenetetrahydromethanopterin. L-Serine + 5,6,7,8-Tetrahydromethanopterin <=> 5,10-Methylenetetrahydromethanopterin + Glycine + H2O (R09099, EC 2.1.2.1). Catalysed by glycine hydroxymethyltransferase: L6V35_01805.
